Fatty acid beta-oxidation in Velazquezella soli

Class: Lipid metabolism. Proteins placed by automatic annotation (unreviewed entries).

Member: 3-hydroxyacyl-CoA dehydrogenase (EC 1.1.1.35). Genes: F4695_001143 (A0A7X0MR03)
  a (3S)-3-hydroxyacyl-CoA + NAD(+) = a 3-oxoacyl-CoA + NADH + H(+) [RHEA:22432]
